Organism: Fragaria vesca
Source: MapMan bin assignment (PLAZA 5.0)

Genes assigned to this bin (8):
FvH4_2g35320, FvH4_6g07420, FvH4_7g03300, FvH4_5g26640, FvH4_5g14510, FvH4_5g31600, FvH4_5g20910, FvH4_2g39180

MapMan bin: Protein homeostasis > proteolysis > serine-type peptidase activities > S16-class protease (LON)
Identifier: 19.4.2.4
Parent bin: Protein homeostasis > proteolysis > serine-type peptidase activities
